# Cell cycle organisation > mitosis and meiosis > metaphase to anaphase transition

Organism: Amborella trichopoda
Source: MapMan bin assignment (PLAZA 5.0)

Cell cycle organisation > mitosis and meiosis > metaphase to anaphase transition > Anaphase-Promoting Complex/Cyclosome (APC/C)-dependent ubiquitination (18):
- ATR0605G018
- ATR0559G299
- ATR0759G132
- ATR0721G143
- ATR1159G030
- ATR0605G284
- ATR0706G085
- ATR0100G036
- ATR0127G028
- ATR0789G084
- ATR0681G383
- ATR0661G234
- ATR0594G186
- ATR0829G009
- ATR0580G317
- ATR0057G034
- ATR0564G449
- ATR0763G133

Identifier: 13.3.3
Parent bin: Cell cycle organisation > mitosis and meiosis
Child terms with annotated genes: Cell cycle organisation > mitosis and meiosis > metaphase to anaphase transition > Anaphase-Promoting Complex/Cyclosome (APC/C)-dependent ubiquitination (18)
